EMBL GEMs Halomonas aestuarii Hb3: Exchange and demand reactions
Organism: Halomonas aestuarii Hb3
216 reactions.

Boundary reactions, extracellular space, both ways: D-Glucose; H2O; 1,4-alpha-D-glucan; H+; 2-Phosphoglycolate; 3,4-Dihydroxyphenylacetaldehyde; L-Leucine; 3 Hydroxyphenylacetic acid; 3-Hydroxypropanoate; 3-Methylbutanoic acid; L-alanine-D-glutamate-meso-2,6-diaminoheptanedioate; 4-Hydroxybenzaldehyde; L-Alanine; 4-Hydroxy-L-threonine; Chloride; L-alanine-D-glutamate-meso-2,6-diaminoheptanedioate-D-alanine; Dextrin; L-Arabinose; 4-Aminobutanoate; Acetoacetate; Acetaldehyde; Acetate; Choline; Phosphate; O-Acetyl-L-serine; Adenosine; Ammonium; Adenine; Agmatine; L-Malate; D-Alanyl-D-alanine; L-Asparagine; L-Cysteine; D-Alanine; L-Glutamine; Glycine; L-Serine; L-Threonine; L-Arginine; Allantoin; Cys-Gly; Maltose; N-Acetyl-D-glucosamine(anhydrous)N-Acetylmuramic acid; D Arabinose; Fe3+; L-Lysine; Ornithine; L-Aspartate; Arsenite; Arsenate; Potassium; L-Proline; Cellobiose; Methanol; Butanesulfonate; Butyrate (n-C4:0); Benzaldehyde; Benzoate; Calcium; Choline sulfate; N,N'-diacetylchitobiose; Citrate; Magnesium; Mn2+; Co2+; Zinc; Succinate; Formate; Cold adapted KDO(2)-lipid (A); Oxalate; CO2; L-Carnitine; Cu2+; Cu+; Cyanate; O2; L-Glutamate; Cytidine; Diacetyl; Deoxyadenosine; Decanoate (n-C10:0); Deoxycytidine; Dodecanoate (n-C12:0); D-Lactate; Dimethyl sulfide; Dimethyl sulfoxide; Dopamine; Deoxyribose; D-Serine; Deoxyuridine; Phosphoethanolamine KDO(2)-lipid (A); Hexadecanoate (n-C16:0); Hexadecenoate (n-C16:1); Octadecanoate (n-C18:0); Octadecenoate (n-C18:1); Tetradecanoate (n-C14:0); Ethanolamine; Ethanol; H2; Formaldehyde; Fe2+; Enterochelin; Fe-enterobactin; Ferroxamine; Ferroxamine minus Fe(3); D-Fructose; Fumarate; Sn-Glycero-3-phosphocholine; Sn-Glycero-3-phosphoethanolamine; Glycerophosphoglycerol; Sn-Glycero-3-phospho-1-inositol; Glycerophosphoserine; Alpha-D-Galactose 1-phosphate; D-Galactose; Beta D-Galactose; Reduced glutathione; D-Gluconate; D-Glucuronate; Glycerol 3-phosphate; Glycine betaine; Glycerol 2-phosphate; Glycolate; Glycerol; 4-Amino-4-deoxy-L-arabinose modified core oligosaccharide lipid A (G. metallireducens, variant 1); Oxidized glutathione; Hydrogen peroxide; Guanine; Hydrogen sulfide; Hexanesulfonate; L-Histidine; L-Homoserine; 4-Hydroxyphenylacetate; Hypoxanthine; Hexanoate (n-C6:0); Taurine; Isobutyrate; L-Isoleucine; Indole; Myo-Inositol; KDO(2)-lipid IV(A); Lactose; L-alanine-L-glutamate; L-Cysteate; L-Lactate; D-Malate; Maltoheptaose; D-Mannose 6-phosphate; Two linked disacharide pentapeptide murein units (uncrosslinked, middle of chain); Two disacharide linked murein units, pentapeptide crosslinked tetrapeptide (A2pm->D-ala) (middle of chain); Three disacharide linked murein units (pentapeptide crosslinked tetrapeptide (A2pm->D-ala) tetrapeptide corsslinked tetrapeptide (A2pm->D-ala)) (middle of chain).

Boundary reactions, extracellular space, both ways: Two disacharide linked murein units, tetrapeptide corsslinked tetrapeptide (A2pm->D-ala) (middle of chain); Three disacharide linked murein units (tetrapeptide crosslinked tetrapeptide (A2pm->D-ala) & tetrapeptide corsslinked tetrapeptide (A2pm->D-ala)) (middle of chain); Two linked disacharide pentapeptide and tetrapeptide murein units (uncrosslinked, middle of chain); Two linked disacharide tetrapeptide murein units (uncrosslinked, middle of chain); Two linked disacharide tetrapeptide and tripeptide murein units (uncrosslinked, middle of chain); Two linked disacharide pentapeptide and tripeptide murein units (uncrosslinked, middle of chain); Melibiose; L-Methionine; Molybdate; Undecaprenyl diphosphate; Methanesulfonate; Nitrous oxide; Nicotinate; NMN; Nitrite; UMP; Nitrate; Nitric oxide; Uridine; Undecaprenyl diphosphate galactose-rhamnose-mannose-abequose-acetyl; Octanoate (n-C8:0); Phenylacetaldehyde; Phenylacetic acid; Propionate (n-C3:0); L-Prolinylglycine; Putrescine; Pyridoxamine; Pyridoxine; Pyruvate; Quinate; Sulfate; L-Tyrosine; L-Valine; Raffinose; Spermidine; UDPgalactose; Urea; D-Ribose; Salmochelin-S4-Fe-III; Salmochelin-S4; Sulfite; Sulfur; Sucrose; D-tartrate; Tetrathionate; Thiamin; Thymidine; Trimethylamine; Trimethylamine N-oxide; Toluene; Trehalose; Thiosulfate; Tetradecenoate (n-C14:1); Undecaprenyl phosphate; Uracil; Xanthine; Xanthosine.

Boundary reactions, cytosol, leaves the system: 2-Octaprenyl-6-hydroxyphenol; P-Cresol; 4-Hydroxy-benzyl alcohol; 5'-deoxyribose; Bis-molybdopterin guanine dinucleotide; Heme O; Lipoate (protein bound); (2R,4S)-2-methyl-2,3,3,4-tetrahydroxytetrahydrofuran; Siroheme.